HL.SW.v1.0.G001346 targets
Humulus lupulus, PlantRegMap

Method: promoter scan with the factor's binding motif, no further support

Genes with the motif in their promoter (231):
HL.SW.v1.0.G036804, HL.SW.v1.0.G013813, HL.SW.v1.0.G043721, HL.SW.v1.0.G022200, HL.SW.v1.0.G035750, HL.SW.v1.0.G010614, HL.SW.v1.0.G039580, HL.SW.v1.0.G010083, HL.SW.v1.0.G005823, HL.SW.v1.0.G015863, HL.SW.v1.0.G004496, HL.SW.v1.0.G026506, HL.SW.v1.0.G039438, HL.SW.v1.0.G025937, HL.SW.v1.0.G008923, HL.SW.v1.0.G041379, HL.SW.v1.0.G037599, HL.SW.v1.0.G037165, HL.SW.v1.0.G036524, HL.SW.v1.0.G031377, HL.SW.v1.0.G034675, HL.SW.v1.0.G000475, HL.SW.v1.0.G044384, HL.SW.v1.0.G046185, HL.SW.v1.0.G024764,
HL.SW.v1.0.G026588, HL.SW.v1.0.G039973, HL.SW.v1.0.G005661, HL.SW.v1.0.G033635, HL.SW.v1.0.G001237, HL.SW.v1.0.G005445, HL.SW.v1.0.G033953, HL.SW.v1.0.G018490, HL.SW.v1.0.G045112, HL.SW.v1.0.G028105, HL.SW.v1.0.G017611, HL.SW.v1.0.G030857, HL.SW.v1.0.G012089, HL.SW.v1.0.G001740, HL.SW.v1.0.G038526, HL.SW.v1.0.G030381, HL.SW.v1.0.G046589, HL.SW.v1.0.G040535, HL.SW.v1.0.G044144, HL.SW.v1.0.G012344, HL.SW.v1.0.G039023, HL.SW.v1.0.G020575, HL.SW.v1.0.G034536, HL.SW.v1.0.G018908, HL.SW.v1.0.G017510,
HL.SW.v1.0.G011971, HL.SW.v1.0.G026310, HL.SW.v1.0.G014626, HL.SW.v1.0.G025711, HL.SW.v1.0.G002437, HL.SW.v1.0.G022023, HL.SW.v1.0.G010006, HL.SW.v1.0.G005931, HL.SW.v1.0.G034932, HL.SW.v1.0.G017847, HL.SW.v1.0.G006415, HL.SW.v1.0.G021417, HL.SW.v1.0.G039242, HL.SW.v1.0.G038915, HL.SW.v1.0.G039682, HL.SW.v1.0.G030097, HL.SW.v1.0.G027884, HL.SW.v1.0.G031592, HL.SW.v1.0.G030379, HL.SW.v1.0.G024507, HL.SW.v1.0.G024146, HL.SW.v1.0.G025834, HL.SW.v1.0.G008140, HL.SW.v1.0.G022493, HL.SW.v1.0.G011700,
HL.SW.v1.0.G005827, HL.SW.v1.0.G007881, HL.SW.v1.0.G000864, HL.SW.v1.0.G007377, HL.SW.v1.0.G010796, HL.SW.v1.0.G035245, HL.SW.v1.0.G034631, HL.SW.v1.0.G037085, HL.SW.v1.0.G041761, HL.SW.v1.0.G041412, HL.SW.v1.0.G013049, HL.SW.v1.0.G022533, HL.SW.v1.0.G007703, HL.SW.v1.0.G026321, HL.SW.v1.0.G026881, HL.SW.v1.0.G013137, HL.SW.v1.0.G025879, HL.SW.v1.0.G003171, HL.SW.v1.0.G035456, HL.SW.v1.0.G006706, HL.SW.v1.0.G042838, HL.SW.v1.0.G036730, HL.SW.v1.0.G014539, HL.SW.v1.0.G006723, HL.SW.v1.0.G025701,
HL.SW.v1.0.G041299, HL.SW.v1.0.G020727, HL.SW.v1.0.G026370, HL.SW.v1.0.G020536, HL.SW.v1.0.G022449, HL.SW.v1.0.G042119, HL.SW.v1.0.G018789, HL.SW.v1.0.G000433, HL.SW.v1.0.G045960, HL.SW.v1.0.G027140, HL.SW.v1.0.G030085, HL.SW.v1.0.G040673, HL.SW.v1.0.G014221, HL.SW.v1.0.G001289, HL.SW.v1.0.G028496, HL.SW.v1.0.G039909, HL.SW.v1.0.G020430, HL.SW.v1.0.G037786, HL.SW.v1.0.G006456, HL.SW.v1.0.G001205, HL.SW.v1.0.G028174, HL.SW.v1.0.G030382, HL.SW.v1.0.G022715, HL.SW.v1.0.G012979, HL.SW.v1.0.G037920,
HL.SW.v1.0.G022786, HL.SW.v1.0.G004790, HL.SW.v1.0.G031779, HL.SW.v1.0.G031122, HL.SW.v1.0.G012432, HL.SW.v1.0.G014599, HL.SW.v1.0.G024032, HL.SW.v1.0.G014127, HL.SW.v1.0.G022070, HL.SW.v1.0.G017817, HL.SW.v1.0.G010458, HL.SW.v1.0.G022377, HL.SW.v1.0.G036461, HL.SW.v1.0.G010739, HL.SW.v1.0.G019571, HL.SW.v1.0.G022285, HL.SW.v1.0.G038225, HL.SW.v1.0.G041237, HL.SW.v1.0.G039942, HL.SW.v1.0.G020574, HL.SW.v1.0.G020369, HL.SW.v1.0.G017500, HL.SW.v1.0.G029960, HL.SW.v1.0.G002128, HL.SW.v1.0.G037397,
HL.SW.v1.0.G000044, HL.SW.v1.0.G008019, HL.SW.v1.0.G016266, HL.SW.v1.0.G029314, HL.SW.v1.0.G022721, HL.SW.v1.0.G003229, HL.SW.v1.0.G000510, HL.SW.v1.0.G000080, HL.SW.v1.0.G004890, HL.SW.v1.0.G046124, HL.SW.v1.0.G020934, HL.SW.v1.0.G027984, HL.SW.v1.0.G004757, HL.SW.v1.0.G017632, HL.SW.v1.0.G035185, HL.SW.v1.0.G002614, HL.SW.v1.0.G015149, HL.SW.v1.0.G045529, HL.SW.v1.0.G003147, HL.SW.v1.0.G021428, HL.SW.v1.0.G031982, HL.SW.v1.0.G023039, HL.SW.v1.0.G046123, HL.SW.v1.0.G001288, HL.SW.v1.0.G040119,
HL.SW.v1.0.G030383, HL.SW.v1.0.G010996, HL.SW.v1.0.G022529, HL.SW.v1.0.G009545, HL.SW.v1.0.G023994, HL.SW.v1.0.G008834, HL.SW.v1.0.G034185, HL.SW.v1.0.G008943, HL.SW.v1.0.G024036, HL.SW.v1.0.G012203, HL.SW.v1.0.G042659, HL.SW.v1.0.G032163, HL.SW.v1.0.G005809, HL.SW.v1.0.G035555, HL.SW.v1.0.G020333, HL.SW.v1.0.G008509, HL.SW.v1.0.G011526, HL.SW.v1.0.G010797, HL.SW.v1.0.G019613, HL.SW.v1.0.G008067, HL.SW.v1.0.G006342, HL.SW.v1.0.G041881, HL.SW.v1.0.G017066, HL.SW.v1.0.G035260, HL.SW.v1.0.G032876,
HL.SW.v1.0.G019296, HL.SW.v1.0.G028422, HL.SW.v1.0.G022719, HL.SW.v1.0.G036863, HL.SW.v1.0.G013060, HL.SW.v1.0.G019994, HL.SW.v1.0.G028724, HL.SW.v1.0.G033089, HL.SW.v1.0.G040953, HL.SW.v1.0.G019618, HL.SW.v1.0.G020957, HL.SW.v1.0.G002129, HL.SW.v1.0.G035002, HL.SW.v1.0.G004497, HL.SW.v1.0.G001105, HL.SW.v1.0.G004105, HL.SW.v1.0.G031560, HL.SW.v1.0.G030973, HL.SW.v1.0.G021757, HL.SW.v1.0.G045806, HL.SW.v1.0.G006390, HL.SW.v1.0.G014422, HL.SW.v1.0.G025767, HL.SW.v1.0.G037482, HL.SW.v1.0.G011152,
HL.SW.v1.0.G018757, HL.SW.v1.0.G033279, HL.SW.v1.0.G046384, HL.SW.v1.0.G036698, HL.SW.v1.0.G034733, HL.SW.v1.0.G003927
